One subsystem of EMBL GEMs Paraburkholderia acidipaludis NBRC 101816, a genome-scale metabolic model of Paraburkholderia acidipaludis NBRC 101816: 6 reactions and 9 genes.
The model file names no subsystems; reactions are grouped by the subsystem or pathway that their identifiers have in BiGG, VMH, KEGG or MetaCyc, so a group may be only a fragment of its pathway.

- L-Glutamine + H2O => L-Glutamate + Ammonium in the periplasm. Glutaminase (EC 6.3.5.5), encoded by WP_027796225.1 or WP_027796365.1.
- ATP + L-Glutamate + Ammonium => ADP + L-Glutamine + H+ + Phosphate in the cytosol. Glutamine synthetase (EC 6.3.1.2), encoded by WP_027793472.1 or WP_027794725.1.
- L-Glutamine + H2O => L-Glutamate + Ammonium in the cytosol. Glutaminase (EC 6.3.5.5), encoded by WP_027794663.1 or WP_027796365.1.
- L-Glutamate + H2O + NAD+ => 2-Oxoglutarate + H+ + NADH + Ammonium in the cytosol. Glutamate dehydrogenase  NAD (EC 1.4.1.4), encoded by WP_027795845.1 or WP_027796035.1.
- L-Glutamate + H2O + NADP+ <=> 2-Oxoglutarate + H+ + NADPH + Ammonium in the cytosol. Glutamate dehydrogenase (NADP) (EC 1.4.1.4), encoded by WP_027795845.1.
- 2-Oxoglutarate + L-Glutamine + H+ + NADPH => 2 L-Glutamate + NADP+ in the cytosol. Glutamate synthase (NADPH) (EC 1.4.1.13), encoded by WP_027797325.1 and WP_027797326.1.

Genes: WP_027793472.1, WP_027794725.1, WP_027795845.1, WP_027796035.1, WP_027794663.1, WP_027796365.1, WP_027796225.1, WP_027797325.1, WP_027797326.1

Subsystem: Glutamate metabolism